# RBM22
Organism: Homo sapiens
Evidence: text mining, prediction, high-throughput screens or automatic expansion of pathway diagrams; not curated as such by hand
Identifier: Q9NW64
Protein name: Pre-mRNA-splicing factor RBM22

Text-mined or predicted regulation:
E2F4 (Transcription factor E2F4) regulates transcription of RBM22 [HTRIdb, PAZAR, DoRothEA confidence D; PMID 17531812]
Transcription factors without a cited paper, each regulates transcription of RBM22: CTCF [ARACNe-GTEx, PAZAR, DoRothEA confidence D]; E2F1, ETS1, FOXP1, HNF4A, STAT1, TFAP2C [PAZAR, DoRothEA confidence D]; ELK1 [ReMap, DoRothEA confidence D]